MapMan bin: RNA biosynthesis > RNA polymerase II-dependent transcription > transcription initiation
Species: Glycine max
Database: MapMan bin assignment (MapMan store resource 533)
Identifier: 15.3.3
Parent bin: RNA biosynthesis > RNA polymerase II-dependent transcription
Child terms with annotated genes: RNA biosynthesis > RNA polymerase II-dependent transcription > transcription initiation > TFIIa basal transcription factor heterodimer (7); RNA biosynthesis > RNA polymerase II-dependent transcription > transcription initiation > basal transcription factor (TFIIb) (3); RNA biosynthesis > RNA polymerase II-dependent transcription > transcription initiation > TFIIe basal transcription factor heterodimer (9); RNA biosynthesis > RNA polymerase II-dependent transcription > transcription initiation > TFIIf basal transcription factor heterodimer (6); RNA biosynthesis > RNA polymerase II-dependent transcription > transcription initiation > TFIIh basal transcription factor complex (22); RNA biosynthesis > RNA polymerase II-dependent transcription > transcription initiation > TATA box-binding protein (TBP) regulation (12); RNA biosynthesis > RNA polymerase II-dependent transcription > transcription initiation > SNAP snRNA transcription factor complex (5)

RNA biosynthesis > RNA polymerase II-dependent transcription > transcription initiation > TFIIa basal transcription factor heterodimer (7):
- glyma.07g120200
- LOC100795010 (transcription initiation factor IIA subunit 1)
- LOC100800601 (transcription initiation factor IIA large subunit)
- LOC100810792 (transcription initiation factor IIA subunit 2)
- LOC100812540 (transcription initiation factor IIA large subunit)
- LOC100814623 (transcription initiation factor IIA subunit 2)
- LOC100820439 (transcription initiation factor IIA subunit 1)

RNA biosynthesis > RNA polymerase II-dependent transcription > transcription initiation > basal transcription factor (TFIIb) (3):
LOC100790355, LOC100800061, TFIIB1

RNA biosynthesis > RNA polymerase II-dependent transcription > transcription initiation > TFIIe basal transcription factor heterodimer (9):
- LOC100810405 (transcription initiation factor IIE subunit alpha)
- LOC100802433 (general transcription factor IIE subunit 2)
- LOC100792075 (transcription initiation factor IIE subunit beta)
- glyma.05g128600
- LOC100779773 (general transcription factor IIE subunit 1)
- LOC100799341 (general transcription factor IIE subunit 1)
- LOC100788089 (transcription initiation factor IIE subunit beta-like)
- LOC100793678 (general transcription factor IIE subunit 1)
- LOC100793998 (general transcription factor IIE subunit 2)

RNA biosynthesis > RNA polymerase II-dependent transcription > transcription initiation > TFIIf basal transcription factor heterodimer (6):
LOC100813730, glyma.03g147500, LOC100790941, LOC100784080, LOC100812247, LOC100788473

RNA biosynthesis > RNA polymerase II-dependent transcription > transcription initiation > TFIIh basal transcription factor complex (22):
- LOC100803090 (general transcription factor IIH subunit 2)
- LOC100776016 (general transcription and DNA repair factor IIH subunit TFB1-1)
- LOC100305654 (uncharacterized LOC100305654)
- glyma.08g050900
- glyma.20g234800
- LOC100776751 (general transcription factor IIH subunit 3-like)
- LOC100814263 (cyclin-dependent kinase D-3)
- LOC100786357 (cyclin-dependent kinase D-3)
- LOC100800023 (cyclin-H1-1)
- LOC100806384 (general transcription and DNA repair factor IIH helicase subunit XPD)
- LOC100810574 (general transcription and DNA repair factor IIH subunit TFB4)
- LOC100818501 (general transcription and DNA repair factor IIH helicase subunit XPB1)
- LOC100789550 (general transcription and DNA repair factor IIH helicase subunit XPB1)
- LOC547736 (cyclin-H1-1)
- LOC100784255 (general transcription and DNA repair factor IIH subunit TFB2)
- LOC100795164 (general transcription and DNA repair factor IIH subunit TFB5)
- LOC100811780 (general transcription and DNA repair factor IIH subunit TFB1-1)
- LOC100777843 (general transcription and DNA repair factor IIH subunit TFB2)
- LOC100785713 (general transcription and DNA repair factor IIH subunit TFB5)
- LOC100801650 (general transcription and DNA repair factor IIH helicase subunit XPD)
- LOC100793016 (general transcription factor IIH subunit 2)
- glyma.07g100200

RNA biosynthesis > RNA polymerase II-dependent transcription > transcription initiation > TATA box-binding protein (TBP) regulation (12):
glyma.06g038200, LOC100814712, LOC100810093, LOC100801593, LOC100814800, LOC100797580, LOC100807912, DR1, LOC100779786, LOC100777977, LOC100784852, LOC100798439

RNA biosynthesis > RNA polymerase II-dependent transcription > transcription initiation > SNAP snRNA transcription factor complex (5):
- LOC778073 (uncharacterized LOC778073)
- LOC100818474 (uncharacterized LOC100818474)
- LOC100802470 (snRNA-activating protein complex subunit)
- LOC100811149 (uncharacterized LOC100811149)
- glyma.17g003800
